One subsystem of AGORA2 Klebsiella pneumoniae ERR2221116, a genome-scale metabolic model of Klebsiella pneumoniae ERR2221116, version 2.01: 5 reactions.
Reactions are grouped by the subsystem they have in other AGORA2 strains.

1. H+/K+ Gastric/Non-Gastric P-ATPase And ABC ATPase, periplasmatic, EC 3.6.3.10, 3.6.3.12
   ATP [cytoplasm] + H2O [cytoplasm] + potassium [periplasm] → ADP [cytoplasm] + H+ [periplasm] + potassium [cytoplasm] + phosphate [cytoplasm]

2. Beta-2-1 fructan degradation, extracellular, periplasmatic
   2 H2O + Kestose (2 fru, 1 glc inulin-type fructo-oligosaccharide) → 2 D-Fructose + D-glucose  (periplasm)

3. Beta-2-1 fructan degradation, extracellular, periplasmatic
   4 H2O + Kestopentaose (4 fru, 1 glc inulin-type fructo-oligosaccharide) → 4 D-Fructose + D-glucose  (periplasm)

4. Beta-2-1 fructan degradation, extracellular, periplasmatic
   3 H2O + Kestotetraose (3 fru, 1 glc inulin-type fructo-oligosaccharide) → 3 D-Fructose + D-glucose  (periplasm)

5. NAD(P) transhydrogenase, periplasmatic, EC 1.6.1.1
   2 H+ [periplasm] + NADH [cytoplasm] + NADP+ [cytoplasm] → 2 H+ [cytoplasm] + NAD+ [cytoplasm] + NADPH [cytoplasm]

Subsystem: Drug metabolism